Betaine biosynthesis via choline pathway in Neptunomonas qingdaonensis

Class: Amine and polyamine biosynthesis. Proteins placed by automatic annotation (unreviewed entries).

Sub-pathway: betaine from betaine aldehyde
Step 1 of 1: betaine-aldehyde dehydrogenase (EC 1.2.1.8); choline dehydrogenase (EC 1.1.99.1). Genes: betA (SAMN05216175_10476, A0A1I2PU45)
  betaine aldehyde + NAD(+) + H2O = glycine betaine + NADH + 2 H(+) [RHEA:15305]
  choline + A = betaine aldehyde + AH2 [RHEA:17433]
Step 1 of 1: betaine-aldehyde dehydrogenase (EC 1.2.1.8). Genes: betB (SAMN05216175_10477, A0A1I2PWU6)
  betaine aldehyde + NAD(+) + H2O = glycine betaine + NADH + 2 H(+) [RHEA:15305]
  betaine aldehyde + NADP(+) + H2O = glycine betaine + NADPH + 2 H(+) [RHEA:30067]

Not placed at a step:
Other members. Genes: betI (SAMN05216175_10472, A0A1I2PT85)
